A KEGG organism pathway
Organism: Actinoalloteichus fjordicus (Prokaryotes > Bacteria > Actinomycetota > Actinoalloteichus)
Projected from a reference pathway through KEGG orthologs, so not all of it need apply to this organism.

## Reaction sequence 1
Step 1: Pyruvate + Thiamin diphosphate => 2-(alpha-Hydroxyethyl)thiamine diphosphate. Pyruvate + Thiamin diphosphate <=> 2-(alpha-Hydroxyethyl)thiamine diphosphate + CO2 (R00014, EC 1.2.4.1). Catalysed by pyruvate dehydrogenase E1 component subunit alpha: UA74_11930; pyruvate dehydrogenase E1 component subunit beta: UA74_11925; pyruvate dehydrogenase E1 component: UA74_25345.
Step 2: 2-(alpha-Hydroxyethyl)thiamine diphosphate + Enzyme N6-(lipoyl)lysine <=> [Dihydrolipoyllysine-residue acetyltransferase] S-acetyldihydrolipoyllysine + Thiamin diphosphate (R03270, EC 1.2.4.1). Catalysed by pyruvate dehydrogenase E1 component subunit alpha: UA74_11930; pyruvate dehydrogenase E1 component subunit beta: UA74_11925; pyruvate dehydrogenase E1 component: UA74_25345.
Step 3: [Dihydrolipoyllysine-residue acetyltransferase] S-acetyldihydrolipoyllysine <=> Acetyl-CoA + Enzyme N6-(dihydrolipoyl)lysine. Acetyl-CoA + Enzyme N6-(dihydrolipoyl)lysine <=> CoA + [Dihydrolipoyllysine-residue acetyltransferase] S-acetyldihydrolipoyllysine (R02569, EC 2.3.1.12). Catalysed by pyruvate dehydrogenase E2 component (dihydrolipoyllysine-residue acetyltransferase): UA74_11920, UA74_25070.
* Alternative to steps 1-3: Pyruvate => Acetyl-CoA. Pyruvate + CoA + NAD+ <=> Acetyl-CoA + CO2 + NADH + H+ (R00209, EC 1.2.1.104). Catalysed by pyruvate dehydrogenase E1 component subunit alpha: UA74_11930; pyruvate dehydrogenase E1 component subunit beta: UA74_11925; pyruvate dehydrogenase E1 component: UA74_25345; dihydrolipoyl dehydrogenase: UA74_06120, UA74_25065; pyruvate dehydrogenase E2 component (dihydrolipoyllysine-residue acetyltransferase): UA74_11920, UA74_25070. Alternatively: 2 Reduced ferredoxin + Acetyl-CoA + CO2 + 2 H+ <=> 2 Oxidized ferredoxin + Pyruvate + CoA (R01196, EC 1.2.7.11). Catalysed by 2-oxoglutarate/2-oxoacid ferredoxin oxidoreductase subunit alpha: UA74_02650; 2-oxoglutarate/2-oxoacid ferredoxin oxidoreductase subunit beta: UA74_02645.
Step 4: Enzyme N6-(dihydrolipoyl)lysine <=> Enzyme N6-(lipoyl)lysine. Enzyme N6-(dihydrolipoyl)lysine + NAD+ <=> Enzyme N6-(lipoyl)lysine + NADH + H+ (R07618, EC 1.8.1.4). Catalysed by dihydrolipoyl dehydrogenase: UA74_06120, UA74_25065.

## Further reactions
* Acetyl phosphate <=> Acetate. ATP + Acetate <=> ADP + Acetyl phosphate (R00315, EC 2.7.2.1). Catalysed by acetate kinase: UA74_11775.
* Oxaloacetate <=> (S)-Malate. (S)-Malate + NAD+ <=> Oxaloacetate + NADH + H+ (R00342, EC 1.1.1.37). Catalysed by malate dehydrogenase: UA74_27580.
* Phosphoenolpyruvate => Pyruvate. ATP + Pyruvate <=> ADP + Phosphoenolpyruvate (R00200, EC 2.7.1.40). Catalysed by pyruvate kinase: UA74_21315.
* Acetyl phosphate => Acetate. Acetyl phosphate + H2O <=> Acetate + Orthophosphate (R00317, EC 3.6.1.7). Catalysed by acylphosphatase: UA74_25540.
* Acetate <=> Acetyl adenylate. ATP + Acetate <=> Diphosphate + Acetyl adenylate (R00316, EC 6.2.1.1). Catalysed by acetyl-CoA synthetase: UA74_01320.
* Acetyl adenylate <=> Acetyl-CoA. Acetyl adenylate + CoA <=> AMP + Acetyl-CoA (R00236, EC 6.2.1.1). Catalysed by acetyl-CoA synthetase: UA74_01320.
* Acetyl-CoA => Acetoacetyl-CoA. 2 Acetyl-CoA <=> CoA + Acetoacetyl-CoA (R00238, EC 2.3.1.9). Catalysed by acetyl-CoA C-acetyltransferase: UA74_03840, UA74_07195.
* Acetyl-CoA => (S)-Malate. (S)-Malate + CoA <=> Acetyl-CoA + H2O + Glyoxylate (R00472, EC 2.3.3.9). Catalysed by malate synthase: UA74_27955.
* (S)-Malate <=> Pyruvate. (S)-Malate + NAD+ <=> Pyruvate + CO2 + NADH + H+ (R00214, EC 1.1.1.38). Catalysed by malate dehydrogenase (oxaloacetate-decarboxylating): UA74_26385, UA74_28440.
* Pyruvate => Oxaloacetate. ATP + Pyruvate + HCO3- <=> ADP + Orthophosphate + Oxaloacetate (R00344, EC 6.4.1.1). Catalysed by pyruvate carboxylase: UA74_25635.
* Pyruvate => Acetate. Pyruvate + Ubiquinone + H2O <=> Acetate + Ubiquinol + CO2 (R03145, EC 1.2.5.1). Catalysed by pyruvate dehydrogenase (quinone): UA74_19610.
* Acetyl-CoA => Malonyl-CoA. ATP + Acetyl-CoA + HCO3- <=> ADP + Orthophosphate + Malonyl-CoA (R00742, EC 6.4.1.2). Catalysed by acetyl-CoA carboxylase, biotin carboxylase subunit: UA74_11050; acetyl-CoA carboxylase biotin carboxyl carrier protein: UA74_11045; acetyl-CoA/propionyl-CoA/long-chain acyl-CoA carboxylase, biotin carboxylase, biotin carboxyl carrier protein: UA74_26940.
* Acetyl-CoA => alpha-Isopropylmalate. alpha-Isopropylmalate + CoA <=> Acetyl-CoA + 3-Methyl-2-oxobutanoic acid + H2O (R01213, EC 2.3.3.13). Catalysed by 2-isopropylmalate synthase: UA74_01070, UA74_25905.
* Phosphoenolpyruvate => Pyruvate. Nucleoside triphosphate + Pyruvate <=> NDP + Phosphoenolpyruvate (R02320, EC 2.7.1.40). Catalysed by pyruvate kinase: UA74_21315.
* Oxaloacetate <=> Phosphoenolpyruvate. GTP + Oxaloacetate <=> GDP + Phosphoenolpyruvate + CO2 (R00431, EC 4.1.1.32). Catalysed by phosphoenolpyruvate carboxykinase (GTP): UA74_29845.
* Oxaloacetate <=> Phosphoenolpyruvate. ITP + Oxaloacetate <=> IDP + Phosphoenolpyruvate + CO2 (R00726, EC 4.1.1.32). Catalysed by phosphoenolpyruvate carboxykinase (GTP): UA74_29845.
* (S)-Malate <=> Fumarate. (S)-Malate <=> Fumarate + H2O (R01082, EC 4.2.1.2). Catalysed by fumarate hydratase, class II: UA74_04120.
* Ethanol <=> Acetaldehyde. Ethanol + NADP+ <=> Acetaldehyde + NADPH + H+ (R00746, EC 1.1.1.2). Catalysed by alcohol dehydrogenase (NADP+): UA74_25320.
* Acetaldehyde <=> Acetate. Acetaldehyde + NAD+ + H2O <=> Acetate + NADH + H+ (R00710, EC 1.2.1.3). Catalysed by aldehyde dehydrogenase (NAD+): UA74_07955, UA74_13565, UA74_14380, UA74_27400.
* (R)-S-Lactoylglutathione => (R)-Lactate. (R)-S-Lactoylglutathione + H2O <=> Glutathione + (R)-Lactate (R01736, EC 3.1.2.6). Catalysed by hydroxyacylglutathione hydrolase: UA74_11105.

Name of this pathway: Pyruvate metabolism - Actinoalloteichus fjordicus
KEGG pathway acad00620
Class: Metabolism > Carbohydrate metabolism

## Modules complete in this genome
* Pyruvate oxidation, pyruvate => acetyl-CoA (M00307)
